L-alanine degradation via dehydrogenase pathway in Corynebacterium testudinoris

Class: Amino-acid degradation. Proteins placed by automatic annotation (unreviewed entries).

Sub-pathway: NH(3) and pyruvate from L-alanine
Step 1 of 1: alanine dehydrogenase (EC 1.4.1.1). Genes: ald (CTEST_10410, A0A0G3H9R0)
  L-alanine + NAD(+) + H2O = pyruvate + NH4(+) + NADH + H(+) [RHEA:18405]
